mRNA surveillance pathway - Bacillus rossius redtenbacheri
KEGG pathway bror03015
Organism: Bacillus rossius redtenbacheri (Eukaryotes > Animals > Insects > other Insecta)
The steps and any description are KEGG's general ones. This genome's genes are matched to them by orthology.
Class: Genetic Information Processing > Translation

[Interactions and regulation (reference wiring, genes placed by orthology)]
- Cbp80 binds Cbp20 and Upf1.
- Cpsf5 binds Cpsf6.
- cbc binds 134534185 [PCF11].
- The complex of 134532469 [FIP1L1] + Cpsf73 + CPSF2 + CPSF1 + Clp binds the complex of Wdr33 + Wdr82 + 134529753 [PPP1C]/134530059 [PPP1C]/134539487 [PPP1C] + Ssu72.
- Sym binds the complex of CstF50 + CstF64 + su(f).
- eRF1 binds the complex of Upf1 + 134530237 [UPF2] + Upf3.
- The complex of Upf1 + 134530237 [UPF2] + Upf3 binds eRF3.
- nonC binds mts group (mts, tws, wdb, wrd, Pp2A-29B) and 134534765 [SMG7].
- nonC activates Upf1 by phosphorylation and binding.
- 134534765 [SMG7] binds Smg5 and Upf1.
- Smg5 binds Upf1.
- mts group binds Smg5 and Smg6.
- Smg6 binds Upf1.
- HBS1 binds pelo.

[Genes]
- Rnmt (134527378): mRNA cap guanine-N7 methyltransferase isoform X1 [K00565; EC 2.1.1.56]
- eRF1 (134536119): peptide chain release factor subunit 1 [K03265]
- eRF3 (134532019): peptide chain release factor subunit 3 [K03267]
- Pp2A-29B (134531116): serine/threonine-protein phosphatase 2A regulatory subunit A [K03456]
- tws (134539696): serine/threonine-protein phosphatase 2A regulatory subunit B [K04354]
- mts (134542776): serine\/threonine-protein phosphatase 2A catalytic subunit alpha isoform [K04382; EC 3.1.3.16]
- Sym (134534307): symplekin [K06100]
- 134529753: serine/threonine-protein phosphatase alpha-2 isoform [K06269; EC 3.1.3.16]
- 134530059: uncharacterized protein LOC134530059 [K06269; EC 3.1.3.16]
- 134539487: serine/threonine-protein phosphatase PP1-beta catalytic subunit [K06269; EC 3.1.3.16]
- pelo (134532932): protein pelota [K06965]
- nonC (134542984): serine/threonine-protein kinase SMG1 isoform X1 [K08873; EC 2.7.11.1]
- Smg6 (134530109): protein SMG6 [K11124; EC 3.1.-.-]
- Smg5 (134537989): protein SMG5 [K11125]
- wdb (134530874): serine/threonine-protein phosphatase 2A 56 kDa regulatory subunit epsilon isoform [K11584]
- wrd (134536158): serine/threonine-protein phosphatase 2A 56 kDa regulatory subunit gamma isoform isoform X1 [K11584]
- Hel25E (134546329): ATP-dependent RNA helicase WM6 [K12812; EC 5.6.2.7]
- tsu (134540466): RNA-binding protein 8A [K12876]
- Ref1 (134530568): THO complex subunit 4 [K12881]
- Cbp80 (134527317): nuclear cap-binding protein subunit 1 [K12882]
- Cbp20 (134532136): nuclear cap-binding protein subunit 2 [K12883]
- 134530747: eukaryotic initiation factor 4A-III [K13025; EC 5.6.2.7]
- 134532977: RNA-binding protein FUS [K13098]
- Pnn (134530736): pinin [K13114]
- mRNA-cap (134540773): mRNA-capping enzyme isoform X1 [K13917; EC 2.7.7.50, 3.6.1.74]
- Nxt1 (134535500): NTF2-related export protein 1/2 [K14285]
- Pym (134534137): partner of Y14 and mago [K14294]
- btz (134539453): protein CASC3 [K14323]
- Bin1 (134541690): histone deacetylase complex subunit SAP18 [K14324]
- 134532824: RNA-binding protein with serine-rich domain 1 [K14325]
- Upf1 (134531416): regulator of nonsense transcripts 1 [K14326; EC 5.6.2.5, 5.6.2.3]
- 134530237: regulator of nonsense transcripts 2-like [K14327]
- Upf3 (134532553): regulator of nonsense transcripts 3 [K14328]
- hrg (134538900): poly(A) polymerase type 3 [K14376; EC 2.7.7.19]
- Pabp2 (134540453): polyadenylate-binding protein 2 [K14396]
- Cpsf5 (134541000): cleavage and polyadenylation specificity factor subunit 5 [K14397]
- Cpsf6 (134531216): cleavage and polyadenylation specificity factor subunit 6/7 [K14398]
- cbc (134530223): protein CLP1 homolog isoform X1 [K14399; EC 2.7.1.78]
- 134534185: pre-mRNA cleavage complex 2 protein Pcf11 [K14400]
- CPSF1 (134539132): cleavage and polyadenylation specificity factor subunit 1 [K14401]
- CPSF2 (134531048): cleavage and polyadenylation specificity factor subunit 2 [K14402]
- Cpsf73 (134540481): cleavage and polyadenylation specificity factor subunit 3 [K14403; EC 3.1.27.-]
- Clp (134530356): cleavage and polyadenylation specificity factor subunit 4 [K14404]
- 134532469: pre-mRNA 3'-end-processing factor FIP1 [K14405]
- CstF50 (134536195): cleavage stimulation factor subunit 1 [K14406]
- CstF64 (134542978): cleavage stimulation factor subunit 2 [K14407]
- su(f) (134528261): cleavage stimulation factor subunit 3 [K14408]
- 134534765: protein SMG7 [K14409]
- HBS1 (134533652): elongation factor 1 alpha-like protein [K14416]
- Wdr82 (134530793): COMPASS component SWD2 [K14962]
- Wdr33 (134541271): polyadenylation factor subunit 2 [K15542]
- Ssu72 (134532794): RNA polymerase II subunit A C-terminal domain phosphatase SSU72 [K15544; EC 3.1.3.16]
- 134536198: DEAD-box helicase Dbp80-like [K18655; EC 5.6.2.7]
- Gle1 (134535126): nucleoporin GLE1 [K18723]
